# Vesicle trafficking > Golgi-ER retrograde trafficking > vesicle tethering > COG tethering complex > component COG4

Organism: Triticum turgidum
Source: MapMan bin assignment (PLAZA 5.0)

Genes assigned to this bin (2):
- TRITD3Av1G254800
- TRITD3Bv1G247980

Identifier: 22.2.3.1.4
Parent bin: Vesicle trafficking > Golgi-ER retrograde trafficking > vesicle tethering > COG tethering complex
